L-lysine degradation via saccharopine pathway in Dokdonella fugitiva

Class: Amino-acid degradation. Proteins placed by automatic annotation (unreviewed entries).

Sub-pathway: glutaryl-CoA from L-lysine
Step 6 of 6: dihydrolipoyllysine-residue succinyltransferase (EC 2.3.1.61). Genes: EV148_102204 (A0A4R2IBH0), FHW12_002206 (A0A839F1S0)
  N(6)-[(R)-dihydrolipoyl]-L-lysyl-[protein] + succinyl-CoA = N(6)-[(R)-S(8)-succinyldihydrolipoyl]-L-lysyl-[protein] + CoA [RHEA:15213]
